Organism: Deinococcus gobiensis I-0. Proteins placed by automatic annotation (unreviewed entries).

Sub-pathway: sulfite from sulfate
Step 1 of 3: sulfate adenylyltransferase (EC 2.7.7.4). Genes: sat (DGo_CA1715, H8GW92)
  sulfate + ATP + H(+) = adenosine 5'-phosphosulfate + diphosphate [RHEA:18133]
Step 2 of 3: adenylyl-sulfate kinase (EC 2.7.1.25). Genes: DGo_CA1713 (H8GW90)
  adenosine 5'-phosphosulfate + ATP = 3'-phosphoadenylyl sulfate + ADP + H(+) [RHEA:24152]

Pathway: hydrogen sulfide biosynthesis (sulfur metabolism) in Deinococcus gobiensis I-0.
